Lipoprotein biosynthesis (signal peptide cleavage) in Flavobacterium columnare ATCC 49512

Class: Protein modification. Proteins placed by automatic annotation (unreviewed entries).

Other members. Genes: lspA (FCOL_13180, G8XBL6)
